Organism: Malurus cyaneus samueli. Proteins placed by automatic annotation (unreviewed entries).

Member: medium-chain acyl-CoA dehydrogenase (EC 1.3.8.7). Genes: ENSMCSG00000001939.1 (A0A8C5T727)
  hexanoyl-CoA + oxidized [electron-transfer flavoprotein] + H(+) = (2E)-hexenoyl-CoA + reduced [electron-transfer flavoprotein] [RHEA:43464]
  oxidized [electron-transfer flavoprotein] + hexadecanoyl-CoA + H(+) = (2E)-hexadecenoyl-CoA + reduced [electron-transfer flavoprotein] [RHEA:43448]
  tetradecanoyl-CoA + oxidized [electron-transfer flavoprotein] + H(+) = (2E)-tetradecenoyl-CoA + reduced [electron-transfer flavoprotein] [RHEA:47316]
  dodecanoyl-CoA + oxidized [electron-transfer flavoprotein] + H(+) = (2E)-dodecenoyl-CoA + reduced [electron-transfer flavoprotein] [RHEA:47296]
  a medium-chain 2,3-saturated fatty acyl-CoA + oxidized [electron-transfer flavoprotein] + H(+) = a medium-chain (2E)-enoyl-CoA + reduced [electron-transfer flavoprotein] [RHEA:14477]
  pentanoyl-CoA + oxidized [electron-transfer flavoprotein] + H(+) = (2E)-pentenoyl-CoA + reduced [electron-transfer flavoprotein] [RHEA:43456]
  decanoyl-CoA + oxidized [electron-transfer flavoprotein] + H(+) = (2E)-decenoyl-CoA + reduced [electron-transfer flavoprotein] [RHEA:48176]
  octanoyl-CoA + oxidized [electron-transfer flavoprotein] + H(+) = (2E)-octenoyl-CoA + reduced [electron-transfer flavoprotein] [RHEA:48180]
Member: long-chain-acyl-CoA dehydrogenase (EC 1.3.8.8). Genes: ENSMCSG00000014529.1 (A0A8C5UBF9)
  hexanoyl-CoA + oxidized [electron-transfer flavoprotein] + H(+) = (2E)-hexenoyl-CoA + reduced [electron-transfer flavoprotein] [RHEA:43464]
  oxidized [electron-transfer flavoprotein] + hexadecanoyl-CoA + H(+) = (2E)-hexadecenoyl-CoA + reduced [electron-transfer flavoprotein] [RHEA:43448]
  tetradecanoyl-CoA + oxidized [electron-transfer flavoprotein] + H(+) = (2E)-tetradecenoyl-CoA + reduced [electron-transfer flavoprotein] [RHEA:47316]
  dodecanoyl-CoA + oxidized [electron-transfer flavoprotein] + H(+) = (2E)-dodecenoyl-CoA + reduced [electron-transfer flavoprotein] [RHEA:47296]
  decanoyl-CoA + oxidized [electron-transfer flavoprotein] + H(+) = (2E)-decenoyl-CoA + reduced [electron-transfer flavoprotein] [RHEA:48176]
  octanoyl-CoA + oxidized [electron-transfer flavoprotein] + H(+) = (2E)-octenoyl-CoA + reduced [electron-transfer flavoprotein] [RHEA:48180]
  eicosanoyl-CoA + oxidized [electron-transfer flavoprotein] + H(+) = (2E)-eicosenoyl-CoA + reduced [electron-transfer flavoprotein] [RHEA:47236]
  oxidized [electron-transfer flavoprotein] + (9Z)-octadecenoyl-CoA + H(+) = (2E,9Z)-octadecadienoyl-CoA + reduced [electron-transfer flavoprotein] [RHEA:47300]
  octadecanoyl-CoA + oxidized [electron-transfer flavoprotein] + H(+) = (2E)-octadecenoyl-CoA + reduced [electron-transfer flavoprotein] [RHEA:47240]
  a long-chain 2,3-saturated fatty acyl-CoA + oxidized [electron-transfer flavoprotein] + H(+) = a long-chain (2E)-enoyl-CoA + reduced [electron-transfer flavoprotein] [RHEA:17721]
  (5Z)-tetradecenoyl-CoA + oxidized [electron-transfer flavoprotein] + H(+) = (2E,5Z)-tetradecadienoyl-CoA + reduced [electron-transfer flavoprotein] [RHEA:47448]
  docosanoyl-CoA + oxidized [electron-transfer flavoprotein] + H(+) = (2E)-docosenoyl-CoA + reduced [electron-transfer flavoprotein] [RHEA:47228]
  tetracosanoyl-CoA + oxidized [electron-transfer flavoprotein] + H(+) = (2E)-tetracosenoyl-CoA + reduced [electron-transfer flavoprotein] [RHEA:47232]

Pathway: mitochondrial fatty acid beta-oxidation (lipid metabolism) in Malurus cyaneus samueli.
